Organism: Cardamine hirsuta
Source: MapMan bin assignment (PLAZA 5.0)

Genes assigned to this bin (2):
- CARHR165910
- CARHR292640

MapMan bin: Photosynthesis > calvin cycle > sedoheptulose-1,7-bisphosphatase
Identifier: 1.2.8
Parent bin: Photosynthesis > calvin cycle
